Fructose and mannose metabolism - Pseudomonas viciae
KEGG pathway pvk00051
Organism: Pseudomonas viciae (Prokaryotes > Bacteria > other Gammaproteobacteria > Pseudomonas)
Genes are placed on KEGG's reference pathway by orthology. The organism may not use every step.
Class: Metabolism > Carbohydrate metabolism

[GDP-Man biosynthesis, Fru-6P => GDP-Man (module M01000, complete in this genome)]
(1) D-Fructose 6-phosphate <=> D-Mannose 6-phosphate. D-Mannose 6-phosphate <=> D-Fructose 6-phosphate (R00772, EC 5.3.1.8). Catalysed by mannose-1-phosphate guanylyltransferase / mannose-6-phosphate isomerase: EPZ47_24390.
(2) D-Mannose 6-phosphate <=> D-Mannose 1-phosphate (R01818, EC 5.4.2.8). Catalysed by phosphomannomutase / phosphoglucomutase: EPZ47_28980.
(3) D-Mannose 1-phosphate => GDP-mannose. GTP + D-Mannose 1-phosphate <=> Diphosphate + GDP-mannose (R00885, EC 2.7.7.13). Catalysed by mannose-1-phosphate guanylyltransferase / mannose-6-phosphate isomerase: EPZ47_24390.

[Further reactions]
D-Fructose => D-Fructose 6-phosphate. ATP + D-Fructose <=> ADP + D-Fructose 6-phosphate (R00760, EC 2.7.1.4). Catalysed by fructokinase: EPZ47_13605.
D-Fructose 1,6-bisphosphate => D-Fructose 6-phosphate. D-Fructose 1,6-bisphosphate + H2O <=> D-Fructose 6-phosphate + Orthophosphate (R00762, EC 3.1.3.11). Catalysed by fructose-1,6-bisphosphatase I: EPZ47_01730.
D-Fructose 1,6-bisphosphate <=> D-Glyceraldehyde 3-phosphate. D-Fructose 1,6-bisphosphate <=> Glycerone phosphate + D-Glyceraldehyde 3-phosphate (R01068, EC 4.1.2.13). Catalysed by fructose-bisphosphate aldolase, class II: fba (EPZ47_27740).
D-Glyceraldehyde 3-phosphate <=> Glycerone phosphate (R01015, EC 5.3.1.1). Catalysed by triosephosphate isomerase (TIM): EPZ47_04080.
D-Fructose 1-phosphate <=> Glycerone phosphate + D-Glyceraldehyde (R02568, EC 4.1.2.13). Catalysed by fructose-bisphosphate aldolase, class II: fba.
D-Fructose 1-phosphate => D-Fructose 1,6-bisphosphate. ATP + D-Fructose 1-phosphate <=> ADP + D-Fructose 1,6-bisphosphate (R13203, EC 2.7.1.56). Catalysed by 1-phosphofructokinase: pfkB (EPZ47_04190).
D-Fructose => D-Fructose 1-phosphate. Protein N(pi)-phospho-L-histidine + D-Fructose <=> Protein histidine + D-Fructose 1-phosphate (R03232, EC 2.7.1.202). Catalysed by fructose PTS system EIIBC or EIIC component: EPZ47_04195.
GDP-mannose => GDP-D-mannuronate. GDP-mannose + H2O + 2 NAD+ <=> GDP-D-mannuronate + 2 NADH + 2 H+ (R00880, EC 1.1.1.132). Catalysed by GDP-mannose 6-dehydrogenase: EPZ47_24330.
GDP-D-mannuronate => (beta-D-Mannuronate)n. GDP-D-mannuronate + (beta-D-Mannuronate)n <=> (beta-D-Mannuronate)n + GDP (R08692, EC 2.4.1.33). Catalysed by mannuronan synthase: EPZ47_24335; mannuronan synthase: EPZ47_24340.
(beta-D-Mannuronate)n <=> (Alginate)n (R08693, EC 5.1.3.37). Catalysed by mannuronan 5-epimerase: EPZ47_24355.
(Alginate)n <=> Oligouronide with 4-deoxy-alpha-L-erythro-hex-4-enopyranuronosyl group (R03706, EC 4.2.2.3). Catalysed by poly(beta-D-mannuronate) lyase: EPZ47_24365.
alpha-D-Glucose <=> D-Fructose (R00878, EC 5.3.1.5). Catalysed by xylose isomerase: xylA (EPZ47_16535).
L-Fuculose 1-phosphate => (S)-Lactaldehyde + Glycerone phosphate. L-Fuculose 1-phosphate <=> Glycerone phosphate + (S)-Lactaldehyde (R02262, EC 4.1.2.17). Catalysed by L-fuculose-phosphate aldolase: EPZ47_05080.
L-Fucose => L-Fucono-1,5-lactone. L-Fucose + NAD+ <=> L-Fucono-1,5-lactone + NADH + H+ (R08926, EC 1.1.1.122). Catalysed by D-threo-aldose 1-dehydrogenase: EPZ47_15430.
2-Dehydro-3-deoxy-L-fuconate => 2,4-Diketo-3-deoxy-L-fuconate. 2-Dehydro-3-deoxy-L-fuconate + NAD+ <=> 2,4-Diketo-3-deoxy-L-fuconate + NADH + H+ (R10690, EC 1.1.1.434). Catalysed by 2-dehydro-3-deoxy-L-fuconate 4-dehydrogenase: EPZ47_17550.
Mannitol <=> D-Fructose. Mannitol + NAD+ <=> D-Fructose + NADH + H+ (R00868, EC 1.1.1.67). Catalysed by mannitol 2-dehydrogenase: EPZ47_13615.
D-Mannitol 1-phosphate <=> Mannitol. D-Mannitol 1-phosphate + H2O <=> Mannitol + Orthophosphate (R02167, EC 3.1.3.22). Catalysed by mannitol-1-/sugar-/sorbitol-6-phosphatase: EPZ47_11690.

[Compounds on the reference map, across all species]
D-Fructose 6-phosphate; D-Fructose; GDP-mannose; Glycerone phosphate; D-Glyceraldehyde 3-phosphate; D-Mannose; (S)-Lactate; L-Sorbose; alpha-D-Glucose; D-Mannose 6-phosphate; GDP-L-fucose; D-Fructose 1,6-bisphosphate; Mannitol; (S)-Lactaldehyde; Mannan; L-Rhamnose; D-Glyceraldehyde; D-Mannose 1-phosphate; D-Mannitol 1-phosphate; beta-D-Fructose 2,6-bisphosphate; D-Sorbitol; L-Rhamnulose; GDP-D-mannuronate; L-Fucose; D-Fructose 1-phosphate; Sorbitol 6-phosphate; L-Fuculose 1-phosphate; L-Rhamnulose 1-phosphate; GDP-4-dehydro-6-deoxy-D-mannose; Fructan; D-Allose; L-Fuconate; L-Fuculose; (Alginate)n; L-Rhamnonate; L-Rhamnofuranose; 1,4-beta-D-Mannan; Sorbose 1-phosphate; D-Allose 6-phosphate; GDP-6-deoxy-D-talose; L-Fucose 1-phosphate; L-Rhamnono-1,4-lactone; GDP-6-deoxy-D-mannose; beta-D-Fructose 2-phosphate; 2-Dehydro-3-deoxy-L-fuconate; 2-Dehydro-3-deoxy-L-rhamnonate; (beta-D-Mannuronate)n; Oligouronide with 4-deoxy-alpha-L-erythro-hex-4-enopyranuronosyl group; ADP-mannose; 2-(alpha-D-Mannosyl)-3-phosphoglycerate; 2-O-(alpha-D-Mannosyl)-D-glycerate; L-Fucono-1,5-lactone; D-Allulose 6-phosphate; 2,4-Diketo-3-deoxy-L-fuconate; beta-L-Fucopyranose

[Modules complete in this genome]
GDP-Man biosynthesis, Fru-6P => GDP-Man (M01000)

[Related pathways]
Glycolysis / Gluconeogenesis; Galactose metabolism; Ascorbate and aldarate metabolism; Amino sugar and nucleotide sugar metabolism; Pyruvate metabolism
